Organism: Haloarcula vallismortis ATCC 29715. Proteins placed by automatic annotation (unreviewed entries).

Sub-pathway: sn-glycerol 3-phosphate from glycerol
Step 1 of 1: glycerol kinase (EC 2.7.1.30). Genes: glpK (C437_10696, M0JHE7)
  glycerol + ATP = sn-glycerol 3-phosphate + ADP + H(+) [RHEA:21644]

Sub-pathway: glycerone phosphate from sn-glycerol 3-phosphate (anaerobic route)
Step 1 of 1: glycerol-3-phosphate dehydrogenase (EC 1.1.5.3). Genes: C437_10686 (M0JFG6)
  a quinone + sn-glycerol 3-phosphate = dihydroxyacetone phosphate + a quinol [RHEA:18977]

Pathway: glycerol degradation via glycerol kinase pathway (polyol metabolism) in Haloarcula vallismortis ATCC 29715.
